KBase model GCF_001010285.1: Riboflavin metabolism
Organism: Photorhabdus thracensis
9 reactions and 7 genes.
The model file names no subsystems; reactions are grouped by the subsystem or pathway that their identifiers have in BiGG, VMH, KEGG or MetaCyc, so a group may be only a fragment of its pathway.

- D-Ribulose5-phosphate => Formate + H+ + 3-4-dihydroxy-2-butanone4-phosphate in the cytosol. D-ribulose 5-phosphate formate-lyase (L-3,4-dihydroxybutan-2-one 4-phosphate-forming) (EC 4.1.99.12), encoded by VY86_RS13600 and VY86_RS19145.
- 4--1-D-Ribitylamino-5-aminouracil + 3-4-dihydroxy-2-butanone4-phosphate <=> 2 H2O + Phosphate + H+ + 6-7-Dimethyl-8--1-D-ribityllumazine in the cytosol. 5-amino-6-(D-ribitylamino)uracil butanedionetransferase (EC 2.5.1.78), encoded by VY86_RS02460.
- H+ + 2 6-7-Dimethyl-8--1-D-ribityllumazine => Riboflavin + 4--1-D-Ribitylamino-5-aminouracil in the cytosol. 6,7-Dimethyl-8-(1-D-ribityl)lumazine:6,7-dimethyl-8-(1-D-ribityl)lumazine 2,3-butanediyltransferase (EC 2.5.1.9), encoded by VY86_RS18495 and VY86_RS03100.
- ATP + Riboflavin <=> ADP + FMN + H+ in the cytosol. ATP:riboflavin 5'-phosphotransferase (EC 2.7.1.26), encoded by VY86_RS04930.
- ATP + FMN => PPi + FAD in the cytosol. ATP:FMN adenylyltransferase (EC 2.7.7.2), encoded by VY86_RS04930.
- 3 H2O + GTP => PPi + Formate + 3 H+ + 2,5-Diamino-6-(5'-phosphoribosylamino)-4-pyrimidineone in the cytosol. GTP 7,8-8,9-dihydrolase (diphosphate-forming) (EC 3.5.4.25), encoded by VY86_RS19145.
- H2O + H+ + 2,5-Diamino-6-(5'-phosphoribosylamino)-4-pyrimidineone => NH3 + 5-Amino-6--5-phosphoribosylaminouracil in the cytosol. 2,5-Diamino-6-hydroxy-4-(5-phosphoribosylamino)-pyrimidine 2-aminohydrolase (EC 3.5.4.26), encoded by VY86_RS02465.
- NADP + 5-Amino-6--5-phosphoribitylaminouracil <=> NADPH + H+ + 5-Amino-6--5-phosphoribosylaminouracil in the cytosol. 5-amino-6-(5-phosphoribitylamino)uracil:NADP+ 1'-oxidoreductase (EC 1.1.1.193), encoded by VY86_RS02465.
- H2O + 5-Amino-6--5-phosphoribitylaminouracil => Phosphate + 4--1-D-Ribitylamino-5-aminouracil in the cytosol. pyrimidine phosphatase (EC 3.1.3.-, 3.1.3.104), no gene assigned.

Genes: VY86_RS13600, VY86_RS19145, VY86_RS04930, VY86_RS02460, VY86_RS18495, VY86_RS03100, VY86_RS02465